Photobacterium_phosphoreum_S22_bc18_testmultiplegenomes (TheMEMOLab/SalmonMicrobialGenomeAtlas_SMGA): Histidine metabolism
Organism: Photobacterium phosphoreum
12 reactions and 10 genes.
The model file names no subsystems; reactions are grouped by the subsystem or pathway that their identifiers have in BiGG, VMH, KEGG or MetaCyc, so a group may be only a fragment of its pathway.

1. 1 5 phospho D ribosyl ATP diphosphate phospho alpha D ribosyl transferase (R_rxn00789), EC 2.4.2.17
   ATP + 5-Phospho-alpha-D-ribose 1-diphosphate → H+ + Diphosphate + 1-(5-Phosphoribosyl)-ATP  (cytosol)
   Genes: Photobacterium_phosphoreum_S22_bc18__testmultiplegenomes.RAST.CDS.483

2. Phosphoribosyl ATP pyrophosphohydrolase (R_rxn02834), EC 3.6.1.31
   H2O + 1-(5-Phosphoribosyl)-ATP → 2 H+ + Diphosphate + 1-(5-Phosphoribosyl)-AMP  (cytosol)
   Genes: Photobacterium_phosphoreum_S22_bc18__testmultiplegenomes.RAST.CDS.476

3. 1 5 phospho D ribosyl AMP 1 6 hydrolase (R_rxn02835), EC 3.5.4.19
   H2O + 1-(5-Phosphoribosyl)-AMP ⇌ 1-(5-Phosphoribosyl)-5-[(5-phosphoribosylamino)methylideneamino]imidazole-4-carboxamide  (cytosol)
   Genes: Photobacterium_phosphoreum_S22_bc18__testmultiplegenomes.RAST.CDS.476

4. N 5 Phospho D ribosylformimino 5 amino 1 5 phospho D ribosyl 4 imidazolecarboxamide ketol isomerase (R_rxn03175), EC 5.3.1.16
   H+ + 1-(5-Phosphoribosyl)-5-[(5-phosphoribosylamino)methylideneamino]imidazole-4-carboxamide ⇌ 5-[(5-phospho-1-deoxyribulos-1-ylamino)methylideneamino]-1-(5-phosphoribosyl)imidazole-4-carboxamide  (cytosol)
   Genes: Photobacterium_phosphoreum_S22_bc18__testmultiplegenomes.RAST.CDS.478

5. R04558 (R_rxn03135), EC 2.4.2.-, 4.1.3.-, 4.3.2.10
   L-Glutamine + 5-[(5-phospho-1-deoxyribulos-1-ylamino)methylideneamino]-1-(5-phosphoribosyl)imidazole-4-carboxamide → 2 H+ + L-Glutamate + D-erythro-1-(Imidazol-4-yl)glycerol 3-phosphate + 5-Amino-1-(5-Phospho-D-ribosyl)imidazole-4-carboxamide  (cytosol)
   Genes: Photobacterium_phosphoreum_S22_bc18__testmultiplegenomes.RAST.CDS.479 or Photobacterium_phosphoreum_S22_bc18__testmultiplegenomes.RAST.CDS.477

6. D erythro 1 Imidazol 4 ylglycerol 3 phosphate hydro lyase (R_rxn02473), EC 4.2.1.19
   D-erythro-1-(Imidazol-4-yl)glycerol 3-phosphate → H2O + 3-(Imidazol-4-yl)-2-oxopropyl phosphate  (cytosol)
   Genes: Photobacterium_phosphoreum_S22_bc18__testmultiplegenomes.RAST.CDS.480

7. 5 Amino 2 oxopentanoate 2 oxoglutarate aminotransferase (R_rxn02320), EC 2.6.1.9
   2-Oxoglutarate + L-Histidinol phosphate ⇌ L-Glutamate + 3-(Imidazol-4-yl)-2-oxopropyl phosphate  (cytosol)
   Genes: Photobacterium_phosphoreum_S22_bc18__testmultiplegenomes.RAST.CDS.481

8. N Formimino L glutamate formiminohydrolase (R_rxn01639), EC 3.5.3.8
   L-Glutamate + Formamide → H2O + N-Formimidoyl-L-glutamate  (cytosol)
   Genes: Photobacterium_phosphoreum_S22_bc18__testmultiplegenomes.RAST.CDS.3099

9. L Histidinol phosphate phosphohydrolase (R_rxn02160), EC 3.1.3.15
   H2O + L-Histidinol phosphate → Phosphate + L-Histidinol  (cytosol)
   Genes: Photobacterium_phosphoreum_S22_bc18__testmultiplegenomes.RAST.CDS.480

10. L Histidinol NAD plus oxidoreductase (R_rxn02159), EC 1.1.1.23
   NAD+ + L-Histidinol ⇌ H+ + NADH + histl_L  (cytosol)
   Genes: Photobacterium_phosphoreum_S22_bc18__testmultiplegenomes.RAST.CDS.482

11. L histidinal NAD plus oxidoreductase (R_rxn00863), EC 1.1.1.23
   H2O + NAD+ + histl_L → 2 H+ + NADH + L-Histidine  (cytosol)
   Genes: Photobacterium_phosphoreum_S22_bc18__testmultiplegenomes.RAST.CDS.482

12. Imidazole acetaldehyde NAD plus oxidoreductase (R_rxn02853), EC 1.2.1.3
   H2O + NAD+ + Imidazole-4-acetaldehyde → 2 H+ + NADH + Imidazole-4-acetate  (cytosol)
   Genes: Photobacterium_phosphoreum_S22_bc18__testmultiplegenomes.RAST.CDS.3578